Chromatin organisation > organelle machinery > SWI-B chromatin-remodeling complexes > component SWIB
Oryza alta, MapMan bin assignment (PLAZA 5.0)

Identifier: 12.6.1.1
Parent bin: Chromatin organisation > organelle machinery > SWI-B chromatin-remodeling complexes

Genes assigned to this bin (6):
GWHGAZTO015210, GWHGAZTO016411, GWHGAZTO026801, GWHGAZTO068244, GWHGAZTO076697, GWHGAZTO076730
